Organism: Aegilops tauschii
Source: MapMan bin assignment (PLAZA 5.0)

Genes assigned to this bin (1):
- AET6Gv20129000

MapMan bin: Protein homeostasis > autophagy > phagophore expansion > ATG12-ATG5-ATG16 conjugation system > regulatory factor (ATG5)
Identifier: 19.3.3.3.2
Parent bin: Protein homeostasis > autophagy > phagophore expansion > ATG12-ATG5-ATG16 conjugation system
